Pathway: Porphyrin metabolism - Novosphingobium rhizosphaerae
KEGG pathway nrz00860
Organism: Novosphingobium rhizosphaerae (Prokaryotes > Bacteria > Alphaproteobacteria > Novosphingobium)
Projected from a reference pathway through KEGG orthologs, so not all of it need apply to this organism.
Only part of this genome's gene assignments is listed here.
Class: Metabolism > Metabolism of cofactors and vitamins

Porphyrins are a group of chemical compounds with the backbone ring structure consisting of four linked pyrrole units. Metal complexes of porphyrins, as well as those of corrinoids with the one-carbon shorter ring structure, play important biological roles. They include iron-containing heme, magnesium-containing chlorophyll, nickel-containing coenzyme F430 and cobalt-containing cobamide (such as vitamin B12 coenzyme) as shown in this map.

## Heme biosynthesis, animals and fungi, glycine => heme (module M00868, partly present)
(1) Glycine => 5-Aminolevulinate. Succinyl-CoA + Glycine <=> 5-Aminolevulinate + CoA + CO2 (R00830, EC 2.3.1.37). Catalysed by 5-aminolevulinate synthase: hemA (R9J51_13025).
(2) 5-Aminolevulinate => Porphobilinogen. 2 5-Aminolevulinate <=> Porphobilinogen + 2 H2O (R00036, EC 4.2.1.24). Catalysed by porphobilinogen synthase: hemB (R9J51_03655).
(3) Porphobilinogen => Hydroxymethylbilane. Reaction R00084.
(4) Hydroxymethylbilane => Uroporphyrinogen III. Reaction R03165.
(5) Uroporphyrinogen III => Coproporphyrinogen III. Uroporphyrinogen III <=> Coproporphyrinogen III + 4 CO2 (R03197, EC 4.1.1.37). Catalysed by uroporphyrinogen decarboxylase: hemE (R9J51_03505).
(6) Coproporphyrinogen III => Protoporphyrinogen IX. Coproporphyrinogen III + Oxygen <=> Protoporphyrinogen IX + 2 CO2 + 2 H2O (R03220, EC 1.3.3.3). Catalysed by coproporphyrinogen III oxidase: hemF (R9J51_17095).
(7) Protoporphyrinogen IX => Protoporphyrin. Reaction R03222.
(8) Protoporphyrin => Heme. Reaction R00310.

## Further reactions
- Cobalt-sirohydrochlorin => Cobalt-factor III. Cobalt-sirohydrochlorin + S-Adenosyl-L-methionine <=> Cobalt-factor III + S-Adenosyl-L-homocysteine (R05808, EC 2.1.1.151). Catalysed by precorrin-2/cobalt-factor-2 C20-methyltransferase: cobI (R9J51_18685).
- Cobalt-precorrin 4 => Cobalt-precorrin 5A. Cobalt-precorrin 4 + S-Adenosyl-L-methionine <=> Cobalt-precorrin 5A + S-Adenosyl-L-homocysteine (R05810, EC 2.1.1.271). Catalysed by precorrin-4/cobalt-precorrin-4 C11-methyltransferase: cobM (R9J51_18660).
- Precorrin 2 => Precorrin 3A. S-Adenosyl-L-methionine + Precorrin 2 <=> S-Adenosyl-L-homocysteine + Precorrin 3A + H+ (R03948, EC 2.1.1.130). Catalysed by precorrin-2/cobalt-factor-2 C20-methyltransferase: cobI.
- Precorrin 4 => Precorrin 5. S-Adenosyl-L-methionine + Precorrin 4 <=> S-Adenosyl-L-homocysteine + Precorrin 5 (R05181, EC 2.1.1.133). Catalysed by precorrin-4/cobalt-precorrin-4 C11-methyltransferase: cobM.
- Hydrogenobyrinate a,c diamide => Cob(II)yrinate a,c diamide. Hydrogenobyrinate a,c diamide + Cobalt ion + ATP + H2O <=> Cob(II)yrinate a,c diamide + Orthophosphate + ADP + H+ (R05227, EC 6.6.1.2). Catalysed by cobaltochelatase CobT: cobT (R9J51_10735).
- L-Glutamate => L-Glutamyl-tRNA(Glu). tRNA(Glu) + L-Glutamate + ATP <=> L-Glutamyl-tRNA(Glu) + Diphosphate + AMP (R05578, EC 6.1.1.17). Catalysed by glutamyl-tRNA synthetase: gltX (R9J51_02900), gltX (R9J51_11985).
- Cob(II)yrinate a,c diamide => Adenosyl cobyrinate a,c diamide. 2 ATP + 2 Cob(II)yrinate a,c diamide + [Reduced NADPH---hemoprotein reductase] <=> 2 Triphosphate + 2 Adenosyl cobyrinate a,c diamide + [Oxidized NADPH---hemoprotein reductase] (R12184, EC 2.5.1.17). Catalysed by cob(I)alamin adenosyltransferase: cobO (R9J51_18645).
- Cob(I)yrinate a,c diamide => Adenosyl cobyrinate a,c diamide. Cob(I)yrinate a,c diamide + ATP <=> Adenosyl cobyrinate a,c diamide + Triphosphate (R05220, EC 2.5.1.17). Catalysed by cob(I)alamin adenosyltransferase: cobO.
- Uroporphyrinogen I => Coproporphyrinogen I. Uroporphyrinogen I <=> Coproporphyrinogen I + 4 CO2 (R04972, EC 4.1.1.37). Catalysed by uroporphyrinogen decarboxylase: hemE.
- Cob(I)alamin => Cobamide coenzyme. ATP + Cob(I)alamin <=> Triphosphate + Cobamide coenzyme (R01492, EC 2.5.1.17). Catalysed by cob(I)alamin adenosyltransferase: cobO.
- Cobinamide => Adenosyl cobinamide. ATP + Cobinamide <=> Triphosphate + Adenosyl cobinamide (R07268, EC 2.5.1.17). Catalysed by cob(I)alamin adenosyltransferase: cobO.
